A KEGG organism pathway
Organism: Mycoplasmopsis verecunda (Prokaryotes > Bacteria > Mycoplasmatota > Mycoplasmopsis)
Genes are placed on KEGG's reference pathway by orthology. The organism may not use every step.

[Reactions]
10-Formyltetrahydrofolate => 5,10-Methenyltetrahydrofolate. 5,10-Methenyltetrahydrofolate + H2O <=> 10-Formyltetrahydrofolate + H+ (R01655, EC 3.5.4.9). Catalysed by methylenetetrahydrofolate dehydrogenase (NADP+) / methenyltetrahydrofolate cyclohydrolase: SAM46_02970.
5,10-Methenyltetrahydrofolate => 5,10-Methylenetetrahydrofolate. 5,10-Methylenetetrahydrofolate + NADP+ <=> 5,10-Methenyltetrahydrofolate + NADPH (R01220, EC 1.5.1.5). Catalysed by methylenetetrahydrofolate dehydrogenase (NADP+) / methenyltetrahydrofolate cyclohydrolase: SAM46_02970.
Acetyl phosphate <=> Acetate. ATP + Acetate <=> ADP + Acetyl phosphate (R00315, EC 2.7.2.1). Catalysed by acetate kinase: SAM46_00460.

Name of this pathway: Carbon fixation pathways in prokaryotes - Mycoplasmopsis verecunda
KEGG pathway mver00720
Class: Metabolism > Energy metabolism
